Pathway: Flagellar assembly - Burkholderia mallei NCTC 10247
KEGG pathway bmn02040
Organism: Burkholderia mallei NCTC 10247 (Prokaryotes > Bacteria > Betaproteobacteria > Burkholderia)
Projected from a reference pathway through KEGG orthologs, so not all of it need apply to this organism.
Class: Cellular Processes > Cell motility

## Genes
* fliE (BMA10247_3399): flagellar hook-basal body complex protein FliE [K02408]
* fliF (BMA10247_3400): flagellar M-ring protein FliF [K02409]
* fliG (BMA10247_3401): flagellar motor switch protein FliG [K02410]
* fliH (BMA10247_3402): flagellar assembly protein FliH [K02411]
* fliI (BMA10247_3403): flagellum-specific ATP synthase FliI [K02412; EC 7.4.2.8]
* fliJ (BMA10247_3404): flagellar FliJ protein [K02413]
* fliK (BMA10247_3405): flagellar hook-length control protein [K02414]
* fliL (BMA10247_2684): flagellar protein FliL [K02415]
* fliM (BMA10247_2685): flagellar motor switch protein FliM [K02416]
* fliN (BMA10247_2686): flagellar motor switch protein FliN [K02417]
* fliO (BMA10247_2687): flagellar biosynthetic protein FliO [K02418]
* fliQ (BMA10247_2692): flagellar biosynthetic protein FliQ [K02420]
* fliR (BMA10247_2693): flagellar biosynthetic protein FliR [K02421]
* flhA (BMA10247_3129): flagellar biosynthesis protein FlhA [K02400]
* flhB (BMA10247_3128): flagellar biosynthetic protein FlhB [K02401]
* flgB (BMA10247_3354): flagellar basal-body rod protein FlgB [K02387]
* flgC (BMA10247_3353): flagellar basal-body rod protein FlgC [K02388]
* flgD (BMA10247_3352): basal-body rod modification protein FlgD [K02389]
* flgE (BMA10247_3351): flagellar hook protein FlgE [K02390]
* flgF (BMA10247_3350): flagellar basal-body rod protein FlgF [K02391]
* flgG (BMA10247_3349): flagellar basal-body rod protein FlgG [K02392]
* flgH (BMA10247_3348): flagellar L-ring protein FlgH [K02393]
* flgI (BMA10247_3347): flagellar P-ring protein [K02394]
* flgJ (BMA10247_3346): flagellar protein FlgJ [K02395]
* flgK (BMA10247_3344): flagellar hook-associated protein FlgK [K02396]
* flgL (BMA10247_3343): flagellar hook-associated protein 3 [K02397]
* fliC (BMA10247_3102): flagellin protein [K02406]
* fliD-1 (BMA10247_3101): flagellar hook-associated protein 2 [K02407]
* fliD-2 (BMA10247_A0932): flagellar hook-associated protein 2 [K02407]
* fliS (BMA10247_3398): flagellar protein FliS [K02422]
* BMA10247_3100: hypothetical protein [K02423]
* BMA10247_3397: conserved hypothetical protein [K02423]
* motA (BMA10247_3113): chemotaxis protein MotA [K02556]
* BMA10247_3357: putative negative regulator of flagellin synthesis FlgM [K02398]
* BMA10247_3358: putative flagella synthesis protein FlgN [K02399]
* BMA10247_0767: cystine ABC transporter, periplasmic cystine-binding protein [K02424]
* BMA10247_2003: polar amino acid uptake ABC transporter, PAAT family, periplasmic amino acid-binding protein [K02424]
* BMA10247_2303: RNA polymerase sigma factor [K03086]
* rpoD-2 (BMA10247_2326): RNA polymerase sigma factor RpoD [K03086]
* rpoD-1 (BMA10247_A0373): RNA polymerase sigma factor RpoD [K03086]
* BMA10247_3111: flagellar transcriptional activator FlhD [K02403]
* flhC (BMA10247_3112): flagellar transcriptional activator FlhC [K02402]
* rpoN (BMA10247_2942): RNA polymerase sigma-54 factor [K03092]
* fliA (BMA10247_3132): RNA polymerase sigma factor for flagellar operon [K02405]
